A KEGG organism pathway
Organism: Alosa sapidissima (American shad) (Eukaryotes > Animals > Fishes > other Teleostei)
Projected from a reference pathway through KEGG orthologs, so not all of it need apply to this organism.

[Reaction sequence 1 (genes listed for only part of it)]
Step 1: L-Aspartate => Iminoaspartate. L-Aspartate + NAD+ <=> Iminoaspartate + NADH + H+ (R07410, EC 1.4.1.21). Catalysed by aspartate dehydrogenase: aspdh (121704599). Alternatively: L-Aspartate + NADP+ <=> Iminoaspartate + NADPH + H+ (R07407, EC 1.4.1.21). Catalysed by aspartate dehydrogenase: aspdh.
Step 2: Iminoaspartate => Quinolinate. Reaction R04292. No gene is listed for this step.
Step 3: Quinolinate => Nicotinate D-ribonucleotide. Reaction R03348. No gene is listed for this step.
Step 4: Nicotinate D-ribonucleotide <=> Deamino-NAD+. ATP + Nicotinate D-ribonucleotide <=> Diphosphate + Deamino-NAD+ (R03005, EC 2.7.7.1, 2.7.7.18). Catalysed by nicotinamide mononucleotide adenylyltransferase: nmnat2 (121718831).
Step 5: Deamino-NAD+ => NAD+. ATP + Deamino-NAD+ + L-Glutamine + H2O <=> AMP + Diphosphate + NAD+ + L-Glutamate (R00257, EC 6.3.5.1). Catalysed by NAD+ synthase (glutamine-hydrolysing): nadsyn1 (121720455).

[Further reactions]
* Nicotinate D-ribonucleotide <=> Nicotinate. Nicotinate D-ribonucleotide + Diphosphate + ADP + Orthophosphate <=> Nicotinate + 5-Phospho-alpha-D-ribose 1-diphosphate + ATP + H2O + H+ (R01724, EC 6.3.4.21). Catalysed by nicotinate phosphoribosyltransferase: naprt (121677442).
* Nicotinate D-ribonucleotide => Nicotinate D-ribonucleoside. Nicotinate D-ribonucleotide + H2O <=> Nicotinate D-ribonucleoside + Orthophosphate (R03346, EC 3.1.3.5). Catalysed by 5'-nucleotidase: nt5c2l1 (121680887), nt5c2a (121684918), 121690353, nt5c1aa (121696182), 121705677, 121711463, nt5c2b (121719225), nt5c1ab (121722750), 121723471; 5'-nucleotidase: nt5e (121711606).
* Nicotinate D-ribonucleoside <=> Nicotinate. Nicotinate D-ribonucleoside + Orthophosphate <=> Nicotinate + alpha-D-Ribose 1-phosphate + H+ (R02295, EC 2.4.2.1). Catalysed by purine-nucleoside phosphorylase: 121688195, pnp5a (121689465), pnp4a (121707478), pnp4b (121719986), 121720879, pnp6 (121724648).
* Nicotinate D-ribonucleoside => Nicotinate D-ribonucleotide. Nicotinate D-ribonucleotide + ADP <=> Nicotinate D-ribonucleoside + ATP (R03347, EC 2.7.1.173). Catalysed by nicotinamide/nicotinate riboside kinase: mibp (121678095), mibp2 (121681345), nmrk1 (121715273).
* Deamino-NAD+ => Nicotinate D-ribonucleotide. Deamino-NAD+ + H2O <=> AMP + Nicotinate D-ribonucleotide (R03004, EC 3.6.1.22, 3.6.1.9). Catalysed by ectonucleotide pyrophosphatase/phosphodiesterase family member 1/3: 121695858, enpp1 (121711785); NAD+ diphosphatase: nudt13 (121704882), nudt12 (121715526).
* NAD+ => Nicotinamide. NAD+ + H2O <=> Nicotinamide + ADP-ribose (R00102, EC 3.2.2.6). Catalysed by ADP-ribosyl cyclase 1: 121687921, 121687922; NAD(+) hydrolase SARM1: sarm1 (121683403).
* Nicotinamide => 1-Methylnicotinamide. S-Adenosyl-L-methionine + Nicotinamide + H+ <=> S-Adenosyl-L-homocysteine + 1-Methylnicotinamide (R01269, EC 2.1.1.1). Catalysed by nicotinamide N-methyltransferase: zgc:64002 (121697403).
* 1-Methylnicotinamide => N1-Methyl-4-pyridone-5-carboxamide. 1-Methylnicotinamide + Oxygen + H2O <=> N1-Methyl-4-pyridone-5-carboxamide + Hydrogen peroxide + H+ (R04085, EC 1.2.3.1). Catalysed by aldehyde oxidase: aox5 (121698459), aox6 (121698722).
* 1-Methylnicotinamide => N1-Methyl-2-pyridone-5-carboxamide. 1-Methylnicotinamide + Oxygen + H2O <=> N1-Methyl-2-pyridone-5-carboxamide + Hydrogen peroxide + H+ (R08408, EC 1.2.3.1). Catalysed by aldehyde oxidase: aox5, aox6.
* NAD+ => Nicotinamide D-ribonucleotide. NAD+ + H2O <=> AMP + Nicotinamide D-ribonucleotide (R00103, EC 3.6.1.22, 3.6.1.9). Catalysed by ectonucleotide pyrophosphatase/phosphodiesterase family member 1/3: 121695858, enpp1; NAD+ diphosphatase: nudt13, nudt12.
* Nicotinamide D-ribonucleotide <=> NAD+. ATP + Nicotinamide D-ribonucleotide <=> Diphosphate + NAD+ (R00137, EC 2.7.7.1, 2.7.7.18). Catalysed by nicotinamide mononucleotide adenylyltransferase: nmnat2.
* NAD+ => NADP+. ATP + NAD+ <=> ADP + NADP+ (R00104, EC 2.7.1.23). Catalysed by NAD+ kinase: nadk2 (121698012), nadkb (121707816).
* NADP+ => Nicotinamide. NADP+ + Nicotinate <=> Nicotinamide + Nicotinic acid adenine dinucleotide phosphate (R00119, EC 2.4.99.20). Catalysed by ADP-ribosyl cyclase 1: 121687921, 121687922.
* NAD+ => Nicotinamide. NAD+ + Histone N6-acetyl-L-lysine + H2O <=> Nicotinamide + Histone-L-lysine + O-Acetyl-ADP-ribose + H+ (R10633, EC 2.3.1.286). Catalysed by NAD-dependent protein deacetylase sirtuin 1: sirt1 (121685584); NAD-dependent protein deacetylase sirtuin 2: sirt2 (121683754); NAD-dependent protein deacetylase sirtuin 3: sirt3 (121682268), si:dkey-103i16.6 (121723446); NAD-dependent protein deacetylase/lipoamidase sirtuin 4: sirt4 (121706604); NAD-dependent protein deacetylase sirtuin 5: 121719675, 121724949; NAD-dependent protein deacetylase sirtuin 6: sirt6 (121718721); NAD-dependent protein deacetylase sirtuin 7: sirt7 (121677447).
* NAD+ => Nicotinamide. NAD+ + Protein N6-acetyl-L-lysine + H2O <=> Nicotinamide + Protein lysine + O-Acetyl-ADP-ribose + H+ (R10634, EC 2.3.1.286). Catalysed by NAD-dependent protein deacetylase sirtuin 1: sirt1; NAD-dependent protein deacetylase sirtuin 2: sirt2; NAD-dependent protein deacetylase sirtuin 3: sirt3, si:dkey-103i16.6; NAD-dependent protein deacetylase/lipoamidase sirtuin 4: sirt4; NAD-dependent protein deacetylase sirtuin 5: 121719675, 121724949; NAD-dependent protein deacetylase sirtuin 6: sirt6; NAD-dependent protein deacetylase sirtuin 7: sirt7.
* NAD+ <=> NADP+. NADPH + NAD+ + H+ <=> NADP+ + NADH + H+ (R13176, EC 7.1.1.1). Catalysed by proton-translocating NAD(P)+ transhydrogenase: nnt (121680186), 121681711.
* Nicotinamide D-ribonucleotide <=> Nicotinamide. Nicotinamide D-ribonucleotide + Diphosphate <=> Nicotinamide + 5-Phospho-alpha-D-ribose 1-diphosphate (R01271, EC 2.4.2.12). Catalysed by nicotinamide phosphoribosyltransferase: nampt1 (121697287), nampt2 (121707837).
* Nicotinamide D-ribonucleotide => Nicotinamide-beta-riboside. Nicotinamide D-ribonucleotide + H2O <=> Nicotinamide-beta-riboside + Orthophosphate (R02323, EC 3.1.3.5). Catalysed by 5'-nucleotidase: nt5c2l1, nt5c2a, 121690353, nt5c1aa, 121705677, 121711463, nt5c2b, nt5c1ab, 121723471; 5'-nucleotidase: nt5e.
* Nicotinamide-beta-riboside <=> Nicotinamide. Nicotinamide-beta-riboside + Orthophosphate <=> Nicotinamide + alpha-D-Ribose 1-phosphate (R02294, EC 2.4.2.1). Catalysed by purine-nucleoside phosphorylase: 121688195, pnp5a, pnp4a, pnp4b, 121720879, pnp6.
* Nicotinamide-beta-riboside => Nicotinamide D-ribonucleotide. ATP + Nicotinamide-beta-riboside <=> ADP + Nicotinamide D-ribonucleotide (R02324, EC 2.7.1.22). Catalysed by nicotinamide/nicotinate riboside kinase: mibp, mibp2, nmrk1.

The pathway described above: Nicotinate and nicotinamide metabolism - Alosa sapidissima (American shad)
KEGG pathway asad00760
Class: Metabolism > Metabolism of cofactors and vitamins

[Modules complete in this genome]
* NAD biosynthesis, tryptophan => quinolinate => NAD (M00912)
